A KEGG organism pathway
Organism: Acidiphilium cryptum (Prokaryotes > Bacteria > Alphaproteobacteria > Acidiphilium)
Projected from a reference pathway through KEGG orthologs, so not all of it need apply to this organism.

Reaction sequence 1
Step 1: D-Glucose 1-phosphate => dTDP-glucose. dTTP + D-Glucose 1-phosphate <=> Diphosphate + dTDP-glucose (R02328, EC 2.7.7.24). Catalysed by glucose-1-phosphate thymidylyltransferase: Acry_1215, Acry_0613.
Step 2: dTDP-glucose => dTDP-4-oxo-6-deoxy-D-glucose. dTDP-glucose <=> dTDP-4-oxo-6-deoxy-D-glucose + H2O (R06513, EC 4.2.1.46). Catalysed by dTDP-glucose 4,6-dehydratase: Acry_0614, Acry_1214.
Step 3: dTDP-4-oxo-6-deoxy-D-glucose <=> dTDP-4-dehydro-beta-L-rhamnose (R06514, EC 5.1.3.13). Catalysed by dTDP-4-dehydrorhamnose 3,5-epimerase: Acry_1216, Acry_0593, Acry_0612.
Step 4: dTDP-4-dehydro-beta-L-rhamnose => dTDP-L-rhamnose. dTDP-L-rhamnose + NADP+ <=> dTDP-4-dehydro-beta-L-rhamnose + NADPH + H+ (R02777, EC 1.1.1.133). Catalysed by dTDP-4-dehydrorhamnose reductase: Acry_1217, Acry_0611.

Reaction sequence 2
Step 1: D-Fructose 6-phosphate => D-Mannose 6-phosphate. D-Mannose 6-phosphate <=> D-Fructose 6-phosphate (R00772, EC 5.3.1.8). Catalysed by mannose-1-phosphate guanylyltransferase / mannose-6-phosphate isomerase: Acry_0548.
Step 2: D-Mannose 6-phosphate <=> D-Mannose 1-phosphate (R01818, EC 5.4.2.8). Catalysed by phosphomannomutase: Acry_1021.
Step 3: D-Mannose 1-phosphate <=> GDP-mannose. GTP + D-Mannose 1-phosphate <=> Diphosphate + GDP-mannose (R00885, EC 2.7.7.13). Catalysed by mannose-1-phosphate guanylyltransferase / mannose-6-phosphate isomerase: Acry_0548.
Step 4: GDP-mannose => GDP-4-dehydro-6-deoxy-D-mannose. GDP-mannose <=> GDP-4-dehydro-6-deoxy-D-mannose + H2O (R00888, EC 4.2.1.47). Catalysed by GDPmannose 4,6-dehydratase: Acry_0508.
Step 5: GDP-4-dehydro-6-deoxy-D-mannose => GDP-4-amino-4,6-dideoxy-alpha-D-mannose. GDP-4-amino-4,6-dideoxy-alpha-D-mannose + 2-Oxoglutarate <=> GDP-4-dehydro-6-deoxy-D-mannose + L-Glutamate (R10460, EC 2.6.1.102). Catalysed by perosamine synthetase: Acry_0289.

Reaction sequence 3
Step 1: GDP-mannose => GDP-4-dehydro-6-deoxy-D-mannose. Reaction R00888 (Acry_0508), as in step 4 of reaction sequence 2.
Step 2: GDP-4-dehydro-6-deoxy-D-mannose => GDP-6-deoxy-D-mannose. GDP-6-deoxy-D-mannose + NAD+ <=> GDP-4-dehydro-6-deoxy-D-mannose + NADH + H+ (R03397, EC 1.1.1.281). Catalysed by GDP-4-dehydro-6-deoxy-D-mannose reductase: Acry_0507. Alternatively: GDP-6-deoxy-D-mannose + NADP+ <=> GDP-4-dehydro-6-deoxy-D-mannose + NADPH + H+ (R03399, EC 1.1.1.281). Catalysed by GDP-4-dehydro-6-deoxy-D-mannose reductase: Acry_0507.

Reaction sequence 4 (genes listed for only part of it)
Step 1: D-Glucose 1-phosphate <=> CDP-glucose. CTP + D-Glucose 1-phosphate <=> Diphosphate + CDP-glucose (R00956, EC 2.7.7.33). Catalysed by glucose-1-phosphate cytidylyltransferase: Acry_0591.
Step 2: CDP-glucose => CDP-4-dehydro-6-deoxy-D-glucose. CDP-glucose <=> CDP-4-dehydro-6-deoxy-D-glucose + H2O (R02426, EC 4.2.1.45). Catalysed by CDP-glucose 4,6-dehydratase: Acry_0592.
Step 3: CDP-4-dehydro-6-deoxy-D-glucose => CDP-4-dehydro-3,6-dideoxy-D-glucose. Reaction R03391 or R03392. No gene is listed for this step.
Step 4: CDP-4-dehydro-3,6-dideoxy-D-glucose => CDP-abequose. Reaction R08711. No gene is listed for this step.

Further reactions
- UDP-glucose => UDP-glucuronate. UDP-glucose + H2O + 2 NAD+ <=> UDP-glucuronate + 2 NADH + 2 H+ (R00286, EC 1.1.1.22). Catalysed by UDPglucose 6-dehydrogenase: Acry_0210, Acry_1348.
- UDP-2-acetamido-2-deoxy-alpha-D-ribo-hex-3-uluronate => UDP-2-acetamido-3-amino-2,3-dideoxy-alpha-D-glucuronate. UDP-2-acetamido-2-deoxy-alpha-D-ribo-hex-3-uluronate + L-Glutamate <=> UDP-2-acetamido-3-amino-2,3-dideoxy-alpha-D-glucuronate + 2-Oxoglutarate (R10141, EC 2.6.1.98). Catalysed by UDP-2-acetamido-2-deoxy-ribo-hexuluronate aminotransferase: Acry_1041.
- D-Glucose 1-phosphate <=> UDP-glucose. UTP + D-Glucose 1-phosphate <=> Diphosphate + UDP-glucose (R00289, EC 2.7.7.9). Catalysed by UTP--glucose-1-phosphate uridylyltransferase: Acry_1022.
- N-Acetyl-alpha-D-glucosamine 1-phosphate => UDP-N-acetyl-alpha-D-glucosamine. UTP + N-Acetyl-alpha-D-glucosamine 1-phosphate <=> Diphosphate + UDP-N-acetyl-alpha-D-glucosamine (R00416, EC 2.7.7.23). Catalysed by bifunctional UDP-N-acetylglucosamine pyrophosphorylase / glucosamine-1-phosphate N-acetyltransferase: Acry_2275.

Other genes on the map
- Acry_0024: UDP-galactose 4-epimerase [K01784; EC 5.1.3.2]
- Acry_2353: NAD-dependent epimerase/dehydratase [K08679; EC 5.1.3.6]

Compounds on the reference map, across all species
UDP-glucose; UDP-N-acetyl-alpha-D-glucosamine; UDP-alpha-D-galactose; D-Fructose 6-phosphate; GDP-mannose; D-Glucose 1-phosphate; CMP-N-acetylneuraminate; UDP-glucuronate; UDP-N-acetyl-D-galactosamine; N-Acetylneuraminate; D-Mannose 6-phosphate; GDP-L-fucose; CDP-glucose; UDP-D-galacturonate; D-Mannose 1-phosphate; N-Acetyl-D-mannosamine; dTDP-4-dehydro-beta-L-rhamnose; dTDP-glucose; UDP-N-acetyl-D-mannosamine; CDP-4-dehydro-6-deoxy-D-glucose; GDP-4-dehydro-6-deoxy-D-mannose; CDP-abequose; UDP-L-iduronate; GDP-6-deoxy-D-talose; GDP-6-deoxy-D-mannose; dTDP-6-deoxy-beta-L-talose; dTDP-L-rhamnose; CDP-3,6-dideoxy-D-glucose; CDP-3,6-dideoxy-D-mannose; UDP-alpha-D-galactofuranose; dTDP-4-amino-4,6-dideoxy-D-glucose; CDP-4-dehydro-3,6-dideoxy-D-glucose; dTDP-4-amino-4,6-dideoxy-D-galactose; N-Acetyl-alpha-D-glucosamine 1-phosphate; UDP-N-acetyl-2-amino-2-deoxy-D-glucuronate; UDP-2-acetamido-4-dehydro-2,6-dideoxyglucose; UDP-2-acetamido-4-amino-2,4,6-trideoxy-alpha-D-glucose; dTDP-4-acetamido-4,6-dideoxy-D-glucose; UDP-N-acetyl-D-mannosaminouronate; dTDP-D-fucose; dTDP-4-oxo-6-deoxy-D-glucose; dTDP-3-oxo-6-deoxy-D-glucose; dTDP-3-amino-3,6-dideoxy-D-glucose; UDP-N-acetyl-D-galactosaminuronic acid; CDP-4-dehydro-3,6-dideoxy-D-glucose epimer; CDP-ascarylose; UDP-2,3-diacetamido-2,3-dideoxy-alpha-D-glucuronate; UDP-2,3-diacetamido-2,3-dideoxy-alpha-D-mannuronate; UDP-2-acetamido-2,6-dideoxy-beta-L-arabino-hexos-4-ulose; dTDP-3-amino-3,6-dideoxy-alpha-D-galactopyranose; dTDP-3-dehydro-6-deoxy-alpha-D-galactopyranose; UDP-4-amino-4,6-dideoxy-N-acetyl-beta-L-altrosamine; UDP-2,4-bis(acetamido)-2,4,6-trideoxy-beta-L-altropyranose; 2,4-Bis(acetamido)-2,4,6-trideoxy-beta-L-altropyranose; Pseudaminic acid; CMP-pseudaminic acid; dTDP-3-acetamido-3,6-dideoxy-alpha-D-galactopyranose; UDP-2-acetamido-3-amino-2,3-dideoxy-alpha-D-glucuronate; UDP-2-acetamido-2-deoxy-alpha-D-ribo-hex-3-uluronate; dTDP-4-acetamido-4,6-dideoxy-alpha-D-galactose; GDP-4-dehydro-3,6-dideoxy-alpha-D-mannose; GDP-beta-L-colitose; GDP-4-amino-4,6-dideoxy-alpha-D-mannose; GDP-4-acetamido-4,6-dideoxy-alpha-D-mannose; dTDP-alpha-D-fucofuranose; UDP-2-acetamido-2,6-dideoxy-beta-L-talose; UDP-2-acetamido-2,6-dideoxy-beta-L-lyxo-4-hexulose; UDP-N-acetyl-beta-L-fucosamine; UDP-2-acetamido-2-deoxy-alpha-D-galacturonamide; UDP-2,3-dideoxy-2-acetamido-3-acetamidino-alpha-D-mannuronic acid; UDP-2-acetamido-4-(D-alanylamino)-2,4,6-trideoxy-alpha-D-glucopyranose; UDP-2-acetamido-4-(D-alanylamino)-2,4,6-trideoxy-alpha-D-mannopyranose; 2-Acetamido-4-(D-alanylamino)-2,4,6-trideoxy-D-mannopyranose; 5-N-Acetyl-7-N-(D-alanyl)-legionaminic acid; CMP-5-N-acetyl-7-N-(D-alanyl)-legionaminic acid; UDP-2,4-diacetamido-2,4,6-trideoxy-beta-L-idose; UDP-2,4-diacetamido-2,4,6-trideoxy-beta-L-gulose; 2,4-Diacetamido-2,4,6-trideoxy-beta-L-gulose; 5,7-Diacetamido-3,5,7,9-tetradeoxy-L-glycero-D-galacto-non-2-ulosonic acid; CMP-5,7-diacetamido-3,5,7,9-tetradeoxy-L-glycero-D-galacto-non-2-ulosonic acid; dTDP-3-acetamido-3,6-dideoxy-alpha-D-glucose; UDP-2-acetamido-2,6-dideoxy-beta-L-mannose; UDP-2-acetamido-2,6-dideoxy-beta-L-glucose; UDP-2-acetamido-2,6-dideoxy-alpha-D-galactose; UDP-2-acetamido-2,6-dideoxy-alpha-D-glucose; UDP-2,6-dideoxy-2-acetamidino-beta-L-galactose; UDP-4-amino-4,6-dideoxy-N-acetyl-beta-L-idosamine; GDP-N-formyl-alpha-D-perosamine; UDP-2-acetamido-4-amino-2,4,6-trideoxy-D-galactose; UDP-2-acetamido-2-deoxy-L-altruronic acid

This pathway is O-Antigen nucleotide sugar biosynthesis - Acidiphilium cryptum.
KEGG pathway acr00541
Class: Metabolism > Glycan biosynthesis and metabolism

The O-antigen is a repetitive glycan polymer with a repeat unit of two to six sugar residues, and comprises the outermost and immunogenic domain of the lipopolysaccharide (map00540). Most of the sugar residues are derived from nucleotide sugars and the genes for their biosynthesis seem to be well conserved among Gram-negative bacterial species. They include UDP-sugars synthesized from Glc-1P via UDP-Glc or from GlcNAc-1P via UDP-GlcNAc, GDP-sugars synthesized from Fru-6P via GDP-Man, and dTDP-sugars and CDP-sugars synthesized from Glc-1P via dTDP-Glc and CDP-Glc, respectively. CMP-sugars are also synthesized from UDP-GlcNAc. The O-antigen nucleotide sugar biosynthesis genes often form gene clusters with glycosyltransferase genes and other processing genes such as for translocation and polymerization.

Modules complete in this genome
- dTDP-L-Rha biosynthesis, Glc-1P => dTDP-L-Rha (M00793)
- GDP-D-Rha4N biosynthesis, Fru-6P => GDP-D-Rha4N (M01006)
- GDP-D-Rha biosynthesis, GDP-Man => GDP-D-Rha (M01018)

Related pathways
- Amino sugar and nucleotide sugar metabolism
